Clusters of the STRING functional association network
Organism: Rosa chinensis

Ubiquitin-activating enzyme E1, and Bovine L40 has been identified as a secondary RNA binding protein (PMID:3129699). L40 is fused to a ubiquitin protein (PMID:7488009).: A0A2P6QIJ3, A0A2P6QKA6, A0A2P6R8T8, A0A2P6SCL4, A0A2P6SKA4
Mixed, incl. Ribosomal L39 protein, and Ribosomal protein L44: A0A2P6PQH1, A0A2P6PWS7, A0A2P6Q576, A0A2P6RA43, A0A2P6RID5
Mixed, incl. E3 ubiquitin-protein ligase HECTD1/TRIP12-like, and Putative zinc finger in N-recognin (UBR box): A0A2P6P4N5, A0A2P6PKX4, A0A2P6PZH9, A0A2P6QZK6, A0A2P6RA00, A0A2P6RAL0, A0A2P6RJJ6
Ubiquitin conjugation factor E4, and E3 ubiquitin-protein ligase HECTD1/TRIP12-like: A0A2P6PKY7, A0A2P6PKY9, A0A2P6QEA8, A0A2P6RLC8, A0A2P6S462
Mixed, incl. Heat shock chaperonin-binding, and Ubiquitin-dependent protein catabolic process via the N-end rule pathway: A0A2P6PTA7, A0A2P6PUF0, A0A2P6QP31, A0A2P6QTI3, A0A2P6R1S4, A0A2P6R604, A0A2P6RD72, A0A2P6RF08, A0A2P6RLD2, A0A2P6RV71, A0A2P6S321, A0A2P6S366, A0A2P6SA58, A0A2P6SIA9, A0A2P6SPC7, A0A2P6SPD0
Heat shock chaperonin-binding, and Bovine L40 has been identified as a secondary RNA binding protein (PMID:3129699). L40 is fused to a ubiquitin protein (PMID:7488009).: A0A2P6PTA7, A0A2P6PUF0, A0A2P6QTI3, A0A2P6R1S4, A0A2P6R604, A0A2P6RF08, A0A2P6RLD2, A0A2P6RV71, A0A2P6S366, A0A2P6SA58, A0A2P6SPC7
Ubiquilin, and Ribosomal protein S27a: A0A2P6PTA7, A0A2P6PUF0, A0A2P6QTI3, A0A2P6RF08, A0A2P6RLD2
Mixed, incl. Ubiquitin-dependent protein catabolic process via the N-end rule pathway, and Ubiquitin-2 like Rad60 SUMO-like: A0A2P6QP31, A0A2P6RD72, A0A2P6S321, A0A2P6SIA9, A0A2P6SPD0
Mixed, incl. 1-phosphatidylinositol 4-kinase activity, and HECT domain: A0A2P6P646, A0A2P6PNY7, A0A2P6Q267, A0A2P6Q280, A0A2P6Q2A4, A0A2P6Q333, A0A2P6QBE9, A0A2P6RRQ9, A0A2P6RRZ0, A0A2P6SIE2, A0A2P6SP02
Mixed, incl. Phosphatidylinositol 3- and 4-kinase, and Ribosomal L40e family: A0A2P6P646, A0A2P6PNY7, A0A2P6Q267, A0A2P6Q2A4, A0A2P6QBE9, A0A2P6SP02
Ubiquitin-conjugating enzyme E2, and E3 ubiquitin ligase Bre1: A0A2P6P2G8, A0A2P6P5Y3, A0A2P6P6S2, A0A2P6PKX5, A0A2P6PU13, A0A2P6PV91, A0A2P6PYV8, A0A2P6Q6S3, A0A2P6QA63, A0A2P6QC56, A0A2P6QEA0, A0A2P6QEJ7, A0A2P6QN15, A0A2P6QU64, A0A2P6QYY0, A0A2P6R327, A0A2P6R417, A0A2P6R5V6, A0A2P6RCD6, A0A2P6RM16, A0A2P6RPG7, A0A2P6RUK7, A0A2P6RZB0, A0A2P6RZC2, A0A2P6SEZ3, A0A2P6SHQ3, A0A2P6SI76, A0A2P6SLV1
Ubiquitin-conjugating enzyme E2, catalytic domain homologues, and NUMOD3 motif: A0A2P6P5Y3, A0A2P6P6S2, A0A2P6PKX5, A0A2P6PU13, A0A2P6PV91, A0A2P6PYV8, A0A2P6Q6S3, A0A2P6QA63, A0A2P6QC56, A0A2P6QEA0, A0A2P6QU64, A0A2P6QYY0, A0A2P6R417, A0A2P6RM16, A0A2P6RUK7, A0A2P6RZB0, A0A2P6RZC2, A0A2P6SHQ3
Ubiquitin-conjugating enzyme E2, catalytic domain homologues: A0A2P6P5Y3, A0A2P6P6S2, A0A2P6PV91, A0A2P6PYV8, A0A2P6QA63, A0A2P6QEA0, A0A2P6QYY0, A0A2P6R417, A0A2P6RM16, A0A2P6RUK7, A0A2P6RZB0, A0A2P6RZC2, A0A2P6SHQ3
Synthesis of active ubiquitin: roles of E1 and E2 enzymes: A0A2P6P5Y3, A0A2P6P6S2, A0A2P6PYV8, A0A2P6QYY0, A0A2P6RM16, A0A2P6SHQ3
Mixed, incl. Activated TAK1 mediates p38 MAPK activation, and Ubiquitin-conjugating enzyme: A0A2P6PKX5, A0A2P6PU13, A0A2P6Q6S3, A0A2P6QC56, A0A2P6QU64
Histone ubiquitination, and Protein K63-linked ubiquitination: A0A2P6P2G8, A0A2P6R327, A0A2P6RCD6, A0A2P6RPG7, A0A2P6SEZ3, A0A2P6SI76, A0A2P6SLV1
NEDD8 activating enzyme activity, and NEDD8-specific protease 1/2-like: A0A2P6P792, A0A2P6P8R3, A0A2P6PB44, A0A2P6PQA0, A0A2P6Q4K2, A0A2P6Q4R4, A0A2P6QBS9, A0A2P6QHW9, A0A2P6QPJ0, A0A2P6QX59, A0A2P6R4V8, A0A2P6RD47, A0A2P6RH81, A0A2P6RTU7, A0A2P6S7U8, A0A2P6S9M7, A0A2P6SAW2, A0A2P6SEC1
NEDD8 activating enzyme activity, and NEDD8-specific protease 1/2-like: A0A2P6P792, A0A2P6P8R3, A0A2P6PB44, A0A2P6Q4K2, A0A2P6QHW9, A0A2P6QPJ0, A0A2P6QX59, A0A2P6R4V8, A0A2P6RTU7, A0A2P6S9M7, A0A2P6SAW2, A0A2P6SEC1
Mixed, incl. Catabolite repression, and Peptidase family C78: A0A2P6Q2V5, A0A2P6QGB5, A0A2P6QHH6, A0A2P6QRV6, A0A2P6R6C2, A0A2P6RAR2, A0A2P6RD45, A0A2P6RQE7, A0A2P6RV74, A0A2P6RV91, A0A2P6SBY3, A0A2P6SPL6
Catabolite repression, and Negative regulation of meiotic nuclear division: A0A2P6QHH6, A0A2P6QRV6, A0A2P6R6C2, A0A2P6RAR2, A0A2P6RQE7
Mixed, incl. COP9 signalosome, and Cullin: A0A2P6P8N4, A0A2P6P8P4, A0A2P6P8P9, A0A2P6P8Q6, A0A2P6P8T0, A0A2P6PDJ8, A0A2P6PJ08, A0A2P6PJ18, A0A2P6PNT1, A0A2P6PYI4, A0A2P6PYJ5, A0A2P6PYL0, A0A2P6PZM9, A0A2P6Q132, A0A2P6Q2G2, A0A2P6Q5L6, A0A2P6Q5Y8, A0A2P6Q883, A0A2P6Q9D3, A0A2P6QC97, A0A2P6QCB1, A0A2P6QCB2, A0A2P6QF19, A0A2P6QJB4, A0A2P6QJW1, A0A2P6QL48, A0A2P6QL59, A0A2P6QLG1, A0A2P6R1S2, A0A2P6R6W2, A0A2P6R6Z6, A0A2P6RBI4, A0A2P6RDZ1, A0A2P6RI23, A0A2P6RIE7, A0A2P6RMP9, A0A2P6RNQ7, A0A2P6RVL2, A0A2P6RZS6, A0A2P6S445, A0A2P6S4L2, A0A2P6S681, A0A2P6S6V2, A0A2P6S8U5, A0A2P6SB33, A0A2P6SC54, A0A2P6SFC4, A0A2P6SFD9, A0A2P6SGE9, A0A2P6SGK4, A0A2P6SGN2, A0A2P6SGN5, A0A2P6SHE8, A0A2P6SMU8, A0A2P6SPM9
Mixed, incl. COP9 signalosome, and Cullin: A0A2P6P8P9, A0A2P6P8Q6, A0A2P6P8T0, A0A2P6PDJ8, A0A2P6PNT1, A0A2P6PYI4, A0A2P6PYJ5, A0A2P6PYL0, A0A2P6PZM9, A0A2P6Q132, A0A2P6Q2G2, A0A2P6Q5L6, A0A2P6Q5Y8, A0A2P6Q883, A0A2P6Q9D3, A0A2P6QC97, A0A2P6QCB1, A0A2P6QCB2, A0A2P6QF19, A0A2P6QJB4, A0A2P6QJW1, A0A2P6QL48, A0A2P6QL59, A0A2P6QLG1, A0A2P6R1S2, A0A2P6R6W2, A0A2P6R6Z6, A0A2P6RBI4, A0A2P6RDZ1, A0A2P6RI23, A0A2P6RIE7, A0A2P6RMP9, A0A2P6RNQ7, A0A2P6RVL2, A0A2P6RZS6, A0A2P6S445, A0A2P6S4L2, A0A2P6S681, A0A2P6S6V2, A0A2P6S8U5, A0A2P6SB33, A0A2P6SFC4, A0A2P6SFD9, A0A2P6SGE9, A0A2P6SGK4, A0A2P6SGN2, A0A2P6SGN5, A0A2P6SHE8, A0A2P6SPM9
Protein neddylation, and Cullin: A0A2P6P8P9, A0A2P6P8Q6, A0A2P6PNT1, A0A2P6PYI4, A0A2P6PYJ5, A0A2P6Q2G2, A0A2P6Q883, A0A2P6Q9D3, A0A2P6QCB1, A0A2P6QCB2, A0A2P6R6W2, A0A2P6R6Z6, A0A2P6RBI4, A0A2P6RDZ1, A0A2P6RMP9, A0A2P6RNQ7, A0A2P6RVL2, A0A2P6RZS6, A0A2P6S4L2, A0A2P6S6V2, A0A2P6SGE9, A0A2P6SGK4, A0A2P6SPM9
Mixed, incl. NEDD8 transferase activity, and SCF complex assembly: A0A2P6P8Q6, A0A2P6PNT1, A0A2P6PYI4, A0A2P6PYJ5, A0A2P6Q2G2, A0A2P6QCB1, A0A2P6QCB2, A0A2P6R6Z6, A0A2P6RDZ1, A0A2P6RMP9, A0A2P6RNQ7, A0A2P6RVL2, A0A2P6RZS6, A0A2P6S4L2, A0A2P6S6V2, A0A2P6SGE9, A0A2P6SGK4, A0A2P6SPM9
Mixed, incl. NEDD8 transferase activity, and SCF complex assembly: A0A2P6PNT1, A0A2P6PYI4, A0A2P6Q2G2, A0A2P6QCB1, A0A2P6QCB2, A0A2P6RMP9, A0A2P6RNQ7, A0A2P6RVL2, A0A2P6S6V2, A0A2P6SGE9, A0A2P6SGK4, A0A2P6SPM9
NEDD8 transferase activity, and Zinc finger, RING-H2-type: A0A2P6PNT1, A0A2P6PYI4, A0A2P6RMP9, A0A2P6S6V2, A0A2P6SGE9, A0A2P6SGK4
Mixed, incl. SCF complex assembly, and NEDD8 transferase activity: A0A2P6P8Q6, A0A2P6PYJ5, A0A2P6RDZ1, A0A2P6RZS6, A0A2P6S4L2
COP9 signalosome, and CPSF A subunit region: A0A2P6P8T0, A0A2P6PDJ8, A0A2P6PYL0, A0A2P6PZM9, A0A2P6Q132, A0A2P6Q5L6, A0A2P6Q5Y8, A0A2P6QF19, A0A2P6QJB4, A0A2P6QJW1, A0A2P6QL48, A0A2P6QL59, A0A2P6QLG1, A0A2P6R1S2, A0A2P6RI23, A0A2P6S445, A0A2P6S681, A0A2P6S8U5, A0A2P6SB33, A0A2P6SFC4, A0A2P6SFD9, A0A2P6SGN2, A0A2P6SGN5, A0A2P6SHE8
COP9 signalosome: A0A2P6P8T0, A0A2P6PDJ8, A0A2P6PYL0, A0A2P6PZM9, A0A2P6QF19, A0A2P6QJB4, A0A2P6QL48, A0A2P6QL59, A0A2P6QLG1, A0A2P6R1S2, A0A2P6RI23, A0A2P6S445, A0A2P6S681, A0A2P6S8U5, A0A2P6SFC4, A0A2P6SFD9, A0A2P6SGN2, A0A2P6SGN5
COP9 signalosome: A0A2P6P8T0, A0A2P6PDJ8, A0A2P6PYL0, A0A2P6PZM9, A0A2P6QF19, A0A2P6QL48, A0A2P6QLG1, A0A2P6R1S2, A0A2P6S445, A0A2P6S681, A0A2P6SFC4, A0A2P6SGN2, A0A2P6SGN5
Positive regulation of G2/M transition of mitotic cell cycle, and COP9 signalosome: A0A2P6PDJ8, A0A2P6PZM9, A0A2P6R1S2, A0A2P6S445, A0A2P6S681
COP9 signalosome: A0A2P6PYL0, A0A2P6QF19, A0A2P6QLG1, A0A2P6SFC4, A0A2P6SGN2
Mixed, incl. CPSF A subunit region, and Transcription-coupled nucleotide-excision repair: A0A2P6Q132, A0A2P6Q5L6, A0A2P6Q5Y8, A0A2P6QJW1, A0A2P6SB33
Cytosolic large ribosomal subunit: A0A2P6P1S3, A0A2P6P2M0, A0A2P6PFL8, A0A2P6PWX4, A0A2P6PYB6, A0A2P6PYE2, A0A2P6PYS7, A0A2P6Q1M3, A0A2P6Q5C4, A0A2P6QDM6, A0A2P6QRD2, A0A2P6QUP3, A0A2P6QZW8, A0A2P6R4Y9, A0A2P6RBD2, A0A2P6RZP7, A0A2P6S5P8, A0A2P6S6E0, A0A2P6SK27, A0A2P6SK97, A0A2P6SL04, A0A2P6SLX0, A0A2P6SN83, A0A2P6SNY0, A0A2P6SPF6
WD repeat-containing protein 86-like, and SKP1 component, dimerisation: A0A2P6PIZ7, A0A2P6PKX6, A0A2P6PQT9, A0A2P6PXF9, A0A2P6SD60
Found in Skp1 protein family, and Phosphatidylinositol 3-kinase binding: A0A2P6PA76, A0A2P6PKX2, A0A2P6PXB7, A0A2P6PZB8, A0A2P6Q087, A0A2P6R2X5, A0A2P6R630, A0A2P6RAK7, A0A2P6RLQ8, A0A2P6S4P1
Cytosolic large ribosomal subunit: A0A2P6P1S3, A0A2P6PFL8, A0A2P6PWX4, A0A2P6PYB6, A0A2P6PYS7, A0A2P6Q1M3, A0A2P6Q5C4, A0A2P6QDM6, A0A2P6QRD2, A0A2P6QZW8, A0A2P6R4Y9, A0A2P6RBD2, A0A2P6RZP7, A0A2P6S5P8, A0A2P6S6E0, A0A2P6SK27, A0A2P6SL04, A0A2P6SLX0, A0A2P6SN83, A0A2P6SPF6
F-box only protein FBXO9/FBXO48, and Cullin: A0A2P6PA76, A0A2P6PKX2, A0A2P6PXB7, A0A2P6R2X5, A0A2P6S4P1
BRCA1-A complex: A0A2P6PZ62, A0A2P6Q172, A0A2P6QS79, A0A2P6QT97, A0A2P6RWD9
Mixed, incl. Ribosomal large subunit assembly, and Ribosomal_L19e: A0A2P6P1S3, A0A2P6PFL8, A0A2P6PWX4, A0A2P6PYB6, A0A2P6Q1M3, A0A2P6Q5C4, A0A2P6QRD2, A0A2P6QZW8, A0A2P6R4Y9, A0A2P6RZP7, A0A2P6S5P8, A0A2P6SK27, A0A2P6SLX0, A0A2P6SN83, A0A2P6SPF6
